Carbohydrates and related molecules in Pilibacter termitis ATCC BAA 1030
Subsystem of EMBL GEMs Pilibacter termitis ATCC BAA 1030, a genome-scale metabolic model of Pilibacter termitis ATCC BAA 1030. It holds 11 reactions and 7 genes.
The model file names no subsystems; reactions are grouped by the subsystem or pathway that their identifiers have in BiGG, VMH, KEGG or MetaCyc, so a group may be only a fragment of its pathway.

1. Arabinose reductase, EC 1.1.1.2, 1.1.1.21
   L-Arabinose + H+ + Nicotinamide adenine dinucleotide phosphate - reduced ⇌ Nicotinamide adenine dinucleotide phosphate + L Arabinitol  (cytosol)
   Genes: WP_078808080.1

2. Beta glucosidase  cellobiose, EC 3.2.1.21, 3.2.1.74
   H2O + Cellobiose → 2 D-Glucose  (extracellular space)
   Genes: WP_078807604.1

3. Beta glucosidase  methyl alpha D glucoside, EC 3.2.1.21
   H2O + Alpha Methyl D glucoside → D-Glucose + Methanol  (extracellular space)
   Genes: WP_078807604.1

4. Beta glucosidase, EC 3.2.1.21
   H2O + Beta Methylglucoside → D-Glucose + Methanol  (extracellular space)
   Genes: WP_078807604.1

5. Glyoxalate carboligase, EC 4.1.1.47
   2 Glyoxylate + H+ → CO2 + 2 Hydroxy 3 oxopropanoate  (cytosol)

6. 2 hydroxy 3 oxopropionate reductase  NAD, EC 1.1.1, 1.1.1.60
   (R)-Glycerate + Nicotinamide adenine dinucleotide ⇌ H+ + Nicotinamide adenine dinucleotide - reduced + 2 Hydroxy 3 oxopropanoate  (cytosol)
   Genes: WP_078806463.1

7. Methyl cis aconitase
   2-Methylcitrate ⇌ Methylisocitrate  (cytosol)

8. Maltodextrin glucosidase  dextrin
   2 H2O + Dextrin → 2 D-Glucose  (cytosol)
   Genes: WP_078806986.1

9. B phosphoglucomutase, EC 5.4.2.6
   Beta D glucose 6 phosphate ⇌ Beta D Glucose 1 phosphate  (cytosol)
   Genes: WP_078806988.1

10. Salicin 6 phosphate glucohydrolase, EC 3.2.1.86
   H2O + Salicin 6-phosphate → D-Glucose 6-phosphate + 2 Hydroxymethyl phenol  (cytosol)
   Genes: WP_078807608.1 or WP_078807609.1

11. D sorbitol dehydrogenase, EC 1.1.99.21
   Flavin adenine dinucleotide oxidized + D-Sorbitol ⇌ Flavin adenine dinucleotide reduced + L Sorbose  (cytosol)